MapMan bin: Protein modification > methylation
Species: Oryza sativa Japonica Group
Database: MapMan bin assignment (MapMan store resource 541)
Identifier: 18.10
Parent bin: Protein modification
Child terms with annotated genes: Protein modification > methylation > lysine N-methyltransferase activities (7); Protein modification > methylation > arginine N-methyltransferase activities (2); Protein modification > methylation > glutamate O-carboxy-methyltransferase (1); Protein modification > methylation > isoprenylcysteine O-carboxy-methyltransferase (1)

Protein modification > methylation > lysine N-methyltransferase activities (7):
LOC107276114 LOC4324838 LOC4330640 LOC4339975 LOC4343199 LOC4345051 LOC9268339

Protein modification > methylation > arginine N-methyltransferase activities (2):
LOC4340089, LOC4339860

Protein modification > methylation > glutamate O-carboxy-methyltransferase (1):
- LOC4344681 (uncharacterized LOC4344681)

Protein modification > methylation > isoprenylcysteine O-carboxy-methyltransferase (1):
LOC4336894
